Caffeine and theobromine metabolism
Rattus norvegicus pathway, WikiPathways WP3633
This pathway was inferred from Homo sapiens pathway WP3633.gpml (WP3633_r141028) with a 100.0% conversion rate.
Classified as: xenobiotic metabolic pathway; caffeine metabolic pathway

Metabolism pathway of two compounds commonly found in human samples: caffeine and theobromine.

Steps of the pathway:
- 1,7-dimethyluric acid is converted to 7-methyluric acid (catalysed by Xdh)
- paraxanthine is converted to AFMU (catalysed by Nat1)
- paraxanthine is converted to 1,7-dimethyluric acid (catalysed by Cyp1a2, Cyp2a3)
- paraxanthine is converted to 1-methylxanthine (catalysed by Cyp1a2)
- paraxanthine is converted to 7-methylxanthine
- 1-methylxanthine is converted to 1-methyluric acid (catalysed by Xdh)
- 1-methylxanthine is converted to Xanthine
- Xanthine leads to [Purine metabolism]
- 7-methylxanthine is converted to Xanthine
- caffeine is converted to paraxanthine (catalysed by Cyp1a2; XMetDB XMETDB64)
- caffeine is converted to theobromine
- theobromine is converted to caffeine
- theobromine is converted to 3,7-dimethyluric acid (catalysed by Xdh)

Gene products (4): Cyp1a2, Xdh, Nat1, Cyp2a3

Small molecules: theobromine (HMDB0002825), Xanthine (HMDB0000292), AFMU (CHEBI:32643), 1-methyluric acid (HMDB0003099), 3,7-dimethyluric acid (HMDB0001982), caffeine (HMDB0001847), paraxanthine (HMDB0001860), 1-methylxanthine (HMDB0010738), 1,7-dimethyluric acid (HMDB0011103), 7-methylxanthine (HMDB0001991), 7-methyluric acid (HMDB0011107)

Linked pathways: Purine metabolism
Notes on components:
- Xdh: Generally: EC 1.17.3.2
References:
- Denis M. Grant et al. (1983) Variability in caffeine metabolism Clinical Pharmacology and Therapeutics. PMID 6687705